Organism: Musa acuminata
Source: MapMan bin assignment (PLAZA 5.0)

Plant sterol pathway (25):
Ma01_g05780, Ma03_g01370, Ma03_g23990, Ma03_g30890, Ma04_g03700, Ma04_g13850, Ma04_g20280, Ma04_g22460, Ma04_g32060, Ma04_g33450, Ma04_g35960, Ma05_g13270, Ma05_g15840, Ma06_g07790, Ma06_g09710, Ma06_g11320, Ma06_g32620, Ma07_g28990, Ma08_g21020, Ma09_g02190, Ma09_g20800, Ma10_g06670, Ma10_g12270, Ma10_g14440, Ma10_g19750

C4-demethylation complex (19):
Ma05_g21190, Ma05_g22120, Ma06_g06600, Ma06_g25940, Ma06_g25950, Ma06_g31820, Ma07_g01480, Ma07_g07730, Ma07_g08030, Ma07_g10430, Ma07_g25220, Ma08_g04460, Ma08_g14440, Ma08_g20550, Ma09_g03480, Ma10_g17520, Ma10_g26480, Ma11_g20450, Ma11_g20930

Glycosylation (3):
Ma07_g03240, Ma04_g36750, Ma05_g13080

Esterification (2):
Ma01_g13720 Ma04_g18470

Homeostasis (2):
Ma01_g19190, Ma09_g31240

MapMan bin: Lipid metabolism > phytosterol biosynthesis
Identifier: 5.5
Parent bin: Lipid metabolism
Child terms with annotated genes: Lipid metabolism > phytosterol biosynthesis > plant sterol pathway (25); Lipid metabolism > phytosterol biosynthesis > phytosterol C4-demethylation complex (19); Lipid metabolism > phytosterol biosynthesis > phytosterol glycosylation (3); Lipid metabolism > phytosterol biosynthesis > phytosterol esterification (2); Lipid metabolism > phytosterol biosynthesis > phytosterol homeostasis (2)
